One subsystem of EMBL GEMs Streptosporangium subroseum CGMCC 4 2132, a genome-scale metabolic model of Streptosporangium subroseum CGMCC 4 2132: 132 reactions and 139 genes.
The model file names no subsystems; reactions are grouped by the subsystem or pathway that their identifiers have in BiGG, VMH, KEGG or MetaCyc, so a group may be only a fragment of its pathway.

1. 4-amino-4-deoxychorismate synthase, EC 2.6.1.85
   Chorismate + L-Glutamine → 4-amino-4-deoxychorismate + L-Glutamate  (cytosol)
   Genes: WP_089210729.1 and WP_089213178.1

2. 4-aminobenzoate synthase, EC 4.1.3.38
   4-amino-4-deoxychorismate → 4-Aminobenzoate + H+ + Pyruvate  (cytosol)
   Genes: WP_089213622.1

3. Dihydropteroate synthase, EC 2.5.1.15
   4-Aminobenzoate + 6-hydroxymethyl-dihydropterin pyrophosphate → Dihydropteroate + Diphosphate  (cytosol)
   Genes: WP_089208216.1 or WP_089212572.1

4. Dihydrofolate synthase, EC 6.3.2.17
   ATP + Dihydropteroate + L-Glutamate → ADP + 7,8-Dihydrofolate + H+ + Phosphate  (cytosol)
   Genes: WP_089207627.1

5. Dihydrofolate reductase, EC 1.5.1.3
   7,8-Dihydrofolate + H+ + NADPH ⇌ NADP+ + 5,6,7,8-Tetrahydrofolate  (cytosol)

6. 1-deoxy-D-xylulose 5-phosphate synthase, EC 2.2.1.7
   Glyceraldehyde 3-phosphate + H+ + Pyruvate → CO2 + 1-deoxy-D-xylulose 5-phosphate  (cytosol)
   Genes: WP_089206359.1

7. 1-deoxy-D-xylulose reductoisomerase, EC 1.1.1.267
   1-deoxy-D-xylulose 5-phosphate + H+ + NADPH → 2-C-methyl-D-erythritol 4-phosphate + NADP+  (cytosol)
   Genes: WP_089207813.1

8. 2-C-methyl-D-erythritol 4-phosphate cytidylyltransferase, EC 2.7.7.60
   2-C-methyl-D-erythritol 4-phosphate + CTP + H+ → 4-(cytidine 5'-diphospho)-2-C-methyl-D-erythritol + Diphosphate  (cytosol)
   Genes: WP_089208719.1 or WP_089209791.1

9. 4-(cytidine 5'-diphospho)-2-C-methyl-D-erythritol kinase, EC 2.7.1.148
   4-(cytidine 5'-diphospho)-2-C-methyl-D-erythritol + ATP → 2-phospho-4-(cytidine 5'-diphospho)-2-C-methyl-D-erythritol + ADP + H+  (cytosol)
   Genes: WP_089213068.1

10. 2-C-methyl-D-erythritol 2,4-cyclodiphosphate synthase, EC 4.6.1.12
   2-phospho-4-(cytidine 5'-diphospho)-2-C-methyl-D-erythritol → 2-C-methyl-D-erythritol 2,4-cyclodiphosphate + CMP  (cytosol)
   Genes: WP_089211709.1

11. 2C-methyl-D-erythritol 2,4 cyclodiphosphate dehydratase
   2-C-methyl-D-erythritol 2,4-cyclodiphosphate + NADH → 1-hydroxy-2-methyl-2-(E)-butenyl 4-diphosphate + H2O + NAD+  (cytosol)
   Genes: WP_089207814.1

12. 1-hydroxy-2-methyl-2-(E)-butenyl 4-diphosphate reductase (dmpp), EC 1.17.1.2
   H+ + 1-hydroxy-2-methyl-2-(E)-butenyl 4-diphosphate + NADH → Dimethylallyl diphosphate + H2O + NAD+  (cytosol)
   Genes: WP_089206071.1 or WP_089212342.1

13. Dimethylallyltranstransferase, EC 2.5.1.1
   Dimethylallyl diphosphate + Isopentenyl diphosphate → Geranyl diphosphate + Diphosphate  (cytosol)
   Genes: WP_089206213.1 or WP_089209538.1

14. Geranyltranstransferase, EC 2.5.1.10
   Geranyl diphosphate + Isopentenyl diphosphate → Farnesyl diphosphate + Diphosphate  (cytosol)
   Genes: WP_089206213.1 or WP_089207381.1 or WP_089211016.1

15. Octaprenyl pyrophosphate synthase, EC 2.5.1.90
   Farnesyl diphosphate + 5 Isopentenyl diphosphate → All-trans-Octaprenyl diphosphate + 5 Diphosphate  (cytosol)
   Genes: WP_089208887.1

16. 1,4-dihydroxy-2-naphthoate octaprenyltransferase
   1,4-Dihydroxy-2-naphthoate + All-trans-Octaprenyl diphosphate → 2-Demethylmenaquinone 8 + CO2 + H+ + Diphosphate  (cytosol)
   Genes: WP_089207897.1

17. S-adenosylmethione:2-demethylmenaquinone methyltransferase
   2-Demethylmenaquinone 8 + S-Adenosyl-L-methionine → S-Adenosyl-L-homocysteine + H+ + Menaquinone 8  (cytosol)
   Genes: WP_089207222.1 or WP_089211349.1 or WP_089212602.1

18. Isopentenyl-diphosphate D-isomerase, EC 5.3.3.2
   Isopentenyl diphosphate ⇌ Dimethylallyl diphosphate  (cytosol)
   Genes: WP_089212767.1

19. 1-hydroxy-2-methyl-2-(E)-butenyl 4-diphosphate reductase (ipdp), EC 1.17.1.2
   H+ + 1-hydroxy-2-methyl-2-(E)-butenyl 4-diphosphate + NADH → H2O + Isopentenyl diphosphate + NAD+  (cytosol)
   Genes: WP_089206071.1 or WP_089212342.1

20. Pyridoxine 5'-phosphate synthase
   1-deoxy-D-xylulose 5-phosphate + NAD+ + O-Phospho-4-hydroxy-L-threonine → CO2 + H+ + 2 H2O + NADH + Pyridoxine 5'-phosphate + Phosphate  (cytosol)

21. Pyridoxine 5'-phosphate oxidase, EC 1.4.3.5
   O2 + Pyridoxine 5'-phosphate → Hydrogen peroxide + Pyridoxal 5'-phosphate  (cytosol)
   Genes: WP_089211678.1

22. D-alanine transaminase
   D-Alanine + Pyridoxal 5'-phosphate → Pyridoxamine 5'-phosphate + Pyruvate  (cytosol)
   Genes: WP_089211681.1 or WP_089213453.1 or (WP_089211681.1 and WP_089213453.1)

23. Hypothetical enyme, EC 3.1.3.74
   H2O + Pyridoxamine 5'-phosphate → Phosphate + Pyridoxamine  (cytosol)
   Genes: WP_089206997.1

24. Pyridoxamine 5'-phosphate oxidase, EC 1.4.3.5
   H2O + O2 + Pyridoxamine 5'-phosphate → Hydrogen peroxide + Ammonium + Pyridoxal 5'-phosphate  (cytosol)
   Genes: WP_089211678.1

25. Alanine transaminase
   L-Alanine + Pyridoxal 5'-phosphate → Pyridoxamine 5'-phosphate + Pyruvate  (cytosol)
   Genes: WP_089211681.1 or WP_089213453.1 or (WP_089211681.1 and WP_089213453.1)

26. Pyridoxal 5-phosphate phosphatase, EC 3.1.3.74
   H2O + Pyridoxal 5'-phosphate → Phosphate + Pyridoxal  (cytosol)
   Genes: WP_089206997.1 or WP_089213492.1

27. Pyridoxal kinase, EC 2.7.1.35
   ATP + Pyridoxal → ADP + H+ + Pyridoxal 5'-phosphate  (cytosol)

28. Pyridoxine 5-phosphate phosphatase, EC 3.1.3.74
   H2O + Pyridoxine 5'-phosphate → Phosphate + Pyridoxine  (cytosol)
   Genes: WP_089206997.1 or WP_089213492.1

29. Thiazole phosphate synthesis
   ATP + L-Cysteine + 1-deoxy-D-xylulose 5-phosphate + L-Tyrosine → 4-Methyl-5-(2-phosphoethyl)-thiazole + L-Alanine + AMP + CO2 + H+ + H2O + Diphosphate + 4-Hydroxy-benzyl alcohol  (cytosol)
   Genes: WP_089206217.1 or WP_089206286.1

30. Thiamine-phosphate diphosphorylase, EC 2.5.1.3
   2-Methyl-4-amino-5-hydroxymethylpyrimidine diphosphate + 4-Methyl-5-(2-phosphoethyl)-thiazole + H+ → Diphosphate + Thiamin monophosphate  (cytosol)
   Genes: WP_089206214.1 or WP_089213389.1

31. Thiamine-phosphate kinase, EC 2.7.4.16
   ATP + Thiamin monophosphate → ADP + Thiamine diphosphate  (cytosol)
   Genes: WP_089208704.1 or WP_089213387.1

32. 2-oxoglutarate decarboxylase, EC 4.1.1.71
   2-Oxoglutarate + H+ + Thiamine diphosphate → CO2 + Succinate semialdehyde-thiamin diphosphate anion  (cytosol)
   Genes: WP_089209657.1

33. 2-succinyl-6-hydroxy-2,4-cyclohexadiene 1-carboxylate synthase
   Isochorismate + Succinate semialdehyde-thiamin diphosphate anion → 2-Succinyl-6-hydroxy-2,4-cyclohexadiene-1-carboxylate + Pyruvate + Thiamine diphosphate  (cytosol)
   Genes: WP_089209657.1

34. O-succinylbenzoate-CoA synthase, EC 4.2.1.113
   2-Succinyl-6-hydroxy-2,4-cyclohexadiene-1-carboxylate → H2O + O-Succinylbenzoate  (cytosol)
   Genes: WP_089213709.1

35. O-succinylbenzoate-CoA ligase, EC 6.2.1.26
   ATP + CoA + O-Succinylbenzoate → AMP + Diphosphate + O-Succinylbenzoyl-CoA  (cytosol)
   Genes: WP_089209659.1 or WP_089212741.1

36. 1,4-dihydroxy-2-napthoyl-CoA synthase
   H+ + O-Succinylbenzoyl-CoA → 1,4-dihydroxy-2-napthoyl-CoA + H2O  (cytosol)
   Genes: WP_089209658.1

37. 1,4-dihydroxy-2-napthoyl-CoA thioesterase
   1,4-dihydroxy-2-napthoyl-CoA + H2O → CoA + 1,4-Dihydroxy-2-naphthoate + H+  (cytosol)

38. Naphthoate synthase, EC 4.1.3.36
   O-Succinylbenzoyl-CoA → CoA + 1,4-Dihydroxy-2-naphthoate  (cytosol)
   Genes: WP_089209658.1

39. Thiamin pyrophosphatase, EC 3.6.1.15
   H2O + Thiamine diphosphate → H+ + Phosphate + Thiamin monophosphate  (cytosol)
   Genes: WP_089209783.1

40. Acidphosphatase, EC 3.1.3.2
   2 H2O + Thiamine diphosphate → H+ + 2 Phosphate + Thiamin  (cytosol)
   Genes: WP_089212384.1

41. Gamma-glutamylcysteine synthetase, EC 6.3.2.2
   ATP + L-Cysteine + L-Glutamate → ADP + Gamma-L-Glutamyl-L-cysteine + H+ + Phosphate  (cytosol)
   Genes: WP_089210938.1

42. Glutathione synthetase, EC 6.3.2.3
   ATP + Gamma-L-Glutamyl-L-cysteine + Glycine → ADP + Reduced glutathione + H+ + Phosphate  (cytosol)

43. Formaldehyde glutathione ligase (spontaneous), EC 4.4.1.22
   Formaldehyde + Reduced glutathione ⇌ Hydroxymethylglutathione  (cytosol)
   Genes: none (spontaneous)

44. Formaldehyde dehydrogenase, EC 1.1.1, 1.1.1.284
   Hydroxymethylglutathione + NAD+ ⇌ S-Formylglutathione + H+ + NADH  (cytosol)
   Genes: WP_089205414.1 or WP_089213675.1

45. S-Formylglutathione hydralase, EC 3.1.2.12
   S-Formylglutathione + H2O → Formate + Reduced glutathione + H+  (cytosol)
   Genes: WP_089211656.1

46. Glutathione oxidoreductase, EC 1.8.1.7
   Oxidized glutathione + H+ + NADPH ⇌ 2 Reduced glutathione + NADP+  (cytosol)

47. Glutamyl-tRNA synthetase, EC 6.1.1.24
   ATP + L-Glutamate + TRNA (Glu) → AMP + L-Glutamyl-tRNA(Glu) + Diphosphate  (cytosol)
   Genes: WP_089208425.1

48. Glutamyl-tRNA reductase, EC 1.2.1.70
   L-Glutamyl-tRNA(Glu) + H+ + NADPH → L-Glutamate 1-semialdehyde + NADP+ + TRNA (Glu)  (cytosol)
   Genes: WP_089208920.1

49. Glutamate-1-semialdehyde aminotransferase, EC 5.4.3.8
   L-Glutamate 1-semialdehyde ⇌ 5-Amino-4-oxopentanoate  (cytosol)
   Genes: WP_089205518.1 or WP_089208915.1

50. Porphobilinogen synthase, EC 4.2.1.24
   2 5-Amino-4-oxopentanoate → H+ + 2 H2O + Porphobilinogen  (cytosol)
   Genes: WP_089208917.1

51. Hydroxymethylbilane synthase, EC 4.3.1.8
   H2O + 4 Porphobilinogen → Hydroxymethylbilane + 4 Ammonium  (cytosol)
   Genes: WP_089208919.1

52. Uroporphyrinogen-III synthase, EC 4.2.1.75
   Hydroxymethylbilane → H2O + Uroporphyrinogen III  (cytosol)
   Genes: WP_089205494.1 or WP_089208918.1

53. Uroporphyrinogen methyltransferase, EC 2.1.1.107
   2 S-Adenosyl-L-methionine + Uroporphyrinogen III → 2 S-Adenosyl-L-homocysteine + Dihydrosirohydrochlorin + H+  (cytosol)
   Genes: WP_089209749.1

54. Sirohydrochlorin dehydrogenase (NAD), EC 1.3.1.76
   Dihydrosirohydrochlorin + NAD+ → H+ + NADH + Sirohydrochlorin  (cytosol)
   Genes: WP_089209749.1

55. Sirohydrochlorin ferrochelatase, EC 4.99.1.4
   Fe2+ + Sirohydrochlorin → 3 H+ + Siroheme  (cytosol)
   Genes: WP_089209749.1

56. SHCHD3
   Dihydrosirohydrochlorin + NAD+ → H+ + NADH + Sirohydrochlorin 2  (cytosol)
   Genes: WP_089209749.1

57. Uroporphyrinogen decarboxylase (uroporphyrinogen III), EC 4.1.1.37
   4 H+ + Uroporphyrinogen III → 4 CO2 + Coproporphyrinogen III  (cytosol)
   Genes: WP_089206377.1 or WP_089213201.1

58. Coproporphyrinogen oxidase (O2 required), EC 1.3.3.3
   Coproporphyrinogen III + 2 H+ + O2 → 2 CO2 + 2 H2O + Protoporphyrinogen IX  (cytosol)
   Genes: WP_089206993.1 or WP_089209452.1

59. Protoporphyrinogen oxidase (aerobic), EC 1.3.3.4
   1.5 O2 + Protoporphyrinogen IX → 3 H2O + Protoporphyrin  (cytosol)
   Genes: WP_089206110.1 or WP_089206379.1

60. Ferrochelatase, EC 4.99.1.1
   Fe2+ + Protoporphyrin → 2 H+ + Protoheme  (cytosol)
   Genes: WP_089206325.1

61. Oxygen Independent coproporphyrinogen-III oxidase, EC 1.3.99.22
   2 S-Adenosyl-L-methionine + Coproporphyrinogen III → 2 CO2 + 2 5'-Deoxyadenosine + 2 L-Methionine + Protoporphyrinogen IX  (cytosol)
   Genes: WP_089206993.1

62. 5'-deoxyadenosine nuclosidase
   5'-Deoxyadenosine + H2O → 5'-deoxyribose + Adenine  (cytosol)
   Genes: WP_089207117.1

63. O-Phospho-4-hydroxy-L-threonine:2-oxoglutarate aminotransferase, EC 2.6.1.52
   L-Glutamate + 2-Oxo-3-hydroxy-4-phosphobutanoate ⇌ 2-Oxoglutarate + O-Phospho-4-hydroxy-L-threonine  (cytosol)
   Genes: WP_089211680.1

64. 4-Hydroxy-L-threonine synthase, EC 4.2.3.1
   H2O + O-Phospho-4-hydroxy-L-threonine → 4-Hydroxy-L-threonine + Phosphate  (cytosol)
   Genes: WP_089211233.1

65. S-adenosylmethione:2-demthylmenaquinole methyltransferase (menaquinone 8), EC 2.1.1.163
   2-Demethylmenaquinol 8 + S-Adenosyl-L-methionine → S-Adenosyl-L-homocysteine + H+ + Menaquinol 8  (cytosol)
   Genes: WP_089205101.1 or WP_089205460.1 or WP_089206515.1 or WP_089207222.1 or WP_089208260.1 or WP_089211349.1

66. 5-amino-6-(5-phosphoribosylamino)uracil reductase, EC 1.1.1.193
   5-Amino-6-(5'-phosphoribosylamino)uracil + H+ + NADPH → 5-Amino-6-(5'-phosphoribitylamino)uracil + NADP+  (cytosol)
   Genes: WP_089206385.1

67. Pyrimidine phosphatase, EC 3.1.3.-
   5-Amino-6-(5'-phosphoribitylamino)uracil + H2O → 4-(1-D-Ribitylamino)-5-aminouracil + Phosphate  (cytosol)

68. Riboflavin synthase, EC 2.5.1.78
   4-(1-D-Ribitylamino)-5-aminouracil + 3,4-dihydroxy-2-butanone 4-phosphate → 6,7-Dimethyl-8-(1-D-ribityl)lumazine + 2 H2O + Phosphate  (cytosol)
   Genes: WP_089206176.1 and WP_089206179.1

69. Riboflavin synthase, EC 2.5.1.9
   2 6,7-Dimethyl-8-(1-D-ribityl)lumazine → 4-(1-D-Ribitylamino)-5-aminouracil + Riboflavin  (cytosol)
   Genes: WP_089206176.1 and WP_089206179.1

70. Riboflavin kinase, EC 2.7.1.26
   ATP + Riboflavin → ADP + FMN + H+  (cytosol)
   Genes: WP_089205498.1 or WP_089207892.1

71. FMN adenylyltransferase, EC 2.7.7.2
   ATP + FMN + H+ → FAD + Diphosphate  (cytosol)
   Genes: WP_089207892.1

72. FMN reductase, EC 1.5.1.42
   FMN + H+ + NADH → Reduced FMN + NAD+  (cytosol)
   Genes: WP_089208697.1 or WP_089209518.1 or WP_089211270.1

73. FMN reductase, EC 1.5.1.39
   FMN + H+ + NADPH → Reduced FMN + NADP+  (cytosol)
   Genes: WP_089209518.1 or WP_089211059.1 or WP_089211270.1

74. Aspartate 1-decarboxylase, EC 4.1.1.15
   L-Aspartate + H+ → Beta-Alanine + CO2  (cytosol)
   Genes: WP_089207583.1

75. Pantothenate synthase, EC 6.3.2.1
   Beta-Alanine + ATP + (R)-Pantoate → AMP + H+ + (R)-Pantothenate + Diphosphate  (cytosol)
   Genes: WP_089212580.1

76. Pantothenate kinase, EC 2.7.1.33
   ATP + (R)-Pantothenate → D-4'-Phosphopantothenate + ADP + H+  (cytosol)
   Genes: WP_089209280.1 or WP_089212582.1

77. Phosphopantothenate-cysteine ligase, EC 6.3.2.5
   D-4'-Phosphopantothenate + CTP + L-Cysteine → N-((R)-4-Phosphopantothenoyl)-L-cysteine + CMP + H+ + Diphosphate  (cytosol)
   Genes: WP_089205458.1 or WP_089206196.1 or WP_089210150.1

78. Phosphopantothenoylcysteine decarboxylase, EC 4.1.1.36
   N-((R)-4-Phosphopantothenoyl)-L-cysteine + H+ → CO2 + Pantetheine 4'-phosphate  (cytosol)
   Genes: WP_089205458.1 or WP_089206196.1 or WP_089210150.1

79. Pantetheine-phosphate adenylyltransferase, EC 2.7.7.3
   ATP + H+ + Pantetheine 4'-phosphate → Dephospho-CoA + Diphosphate  (cytosol)
   Genes: WP_089210487.1 or WP_089213399.1

80. Dephospho-CoA kinase, EC 2.7.1.24
   ATP + Dephospho-CoA → ADP + CoA + H+  (cytosol)
   Genes: WP_089206260.1

81. L-aspartate oxidase, EC 1.5.99
   L-Aspartate + Fumarate → H+ + Iminoaspartate + Succinate  (cytosol)
   Genes: WP_089212581.1

82. Quinolinate synthase, EC 2.5.1.72
   Dihydroxyacetone phosphate + Iminoaspartate → 2 H2O + Phosphate + Quinolinate  (cytosol)
   Genes: WP_089205077.1

83. Nicotinate-nucleotide diphosphorylase (carboxylating), EC 2.4.2.19
   2 H+ + 5-Phospho-alpha-D-ribose 1-diphosphate + Quinolinate → CO2 + Nicotinate D-ribonucleotide + Diphosphate  (cytosol)

84. Biotin synthase (ala-L producing)
   L-Cysteine + Dethiobiotin → L-Alanine + Biotin + 2 H+  (cytosol)
   Genes: WP_089213364.1

85. Biotin synthase, EC 2.8.1.6
   Dethiobiotin + 2 Sulfur ⇌ Biotin + Hydrogen sulfide  (cytosol)
   Genes: WP_089213364.1

86. Cobinamide adenyltransferase, EC 2.5.1.17
   ATP + Cobinamide + H+ ⇌ Adenosyl cobinamide + Inorganic triphosphate  (cytosol)
   Genes: WP_089205525.1

87. Cob(I)alamin adenosyltransferase, EC 2.5.1.17
   ATP + Cob(I)alamin + H+ ⇌ Adenosylcobalamin + Inorganic triphosphate  (cytosol)
   Genes: WP_089205525.1

88. Cobinamide adenyltransferase
   ATP + Cobinamide + H2O → Adenosyl cobinamide + Phosphate + Diphosphate  (cytosol)

89. Cob(I)alamin adenosyltransferase, EC 2.5.1.17
   ATP + Cob(I)alamin + H2O → Adenosylcobalamin + Phosphate + Diphosphate  (cytosol)

90. 3,4-Dihydroxy-2-butanone-4-phosphate synthase, EC 4.1.99.12
   D-Ribulose 5-phosphate → 3,4-dihydroxy-2-butanone 4-phosphate + Formate + H+  (cytosol)

91. 1-Deoxy-D-xylulose kinase, EC 2.7.1
   ATP + 1-deoxy-D-xylulose → ADP + 1-deoxy-D-xylulose 5-phosphate + H+  (cytosol)
   Genes: WP_089210926.1 or WP_089211343.1

92. Erythrose 4-phosphate dehydrogenase, EC 1.2.1.72
   D-Erythrose 4-phosphate + H2O + NAD+ ⇌ 4-Phospho-D-erythronate + 2 H+ + NADH  (cytosol)

93. Erythronate 4-phosphate (4per) dehydrogenase, EC 1.1.1.290
   4-Phospho-D-erythronate + NAD+ ⇌ H+ + NADH + 2-Oxo-3-hydroxy-4-phosphobutanoate  (cytosol)

94. GDP diphosphokinase, EC 2.7.6.5
   ATP + GDP → AMP + H+ + Guanosine 3',5'-bis(diphosphate)  (cytosol)

95. Guanosine-3',5'-bis(diphosphate) 3'-diphosphatase, EC 3.1.7.2
   H2O + Guanosine 3',5'-bis(diphosphate) → GDP + Diphosphate  (cytosol)
   Genes: WP_089210971.1

96. Glutathione hydralase (periplasmic), EC 3.4.19, 3.4.19.13
   Reduced glutathione + H2O → Cys-Gly + L-Glutamate  (periplasm)
   Genes: WP_089205106.1 or WP_089210791.1

97. GTP cyclohydrolase I, EC 3.5.4.16
   GTP + H2O → 2-Amino-4-hydroxy-6-(erythro-1,2,3-trihydroxypropyl)dihydropteridine triphosphate + Formate + H+  (cytosol)
   Genes: WP_089212571.1

98. Dihydroneopterin triphosphate pyrophosphatase, EC 3.6.1.67
   2-Amino-4-hydroxy-6-(erythro-1,2,3-trihydroxypropyl)dihydropteridine triphosphate + H2O → Dihydroneopterin monophosphate + H+ + Diphosphate  (cytosol)
   Genes: WP_089206817.1 or WP_089209783.1 or WP_089210335.1 or WP_089212360.1 or WP_089213802.1

99. Dihydroneopterin monophosphate dephosphorylase, EC 3.6.1.-
   Dihydroneopterin monophosphate + H2O → Dihydroneopterin + Phosphate  (cytosol)
   Genes: WP_089205042.1 or WP_089209783.1 or WP_089210335.1 or WP_089213927.1

100. Dihydroneopterin aldolase reversible, EC 4.1.2.25
   Dihydroneopterin ⇌ 6-hydroxymethyl dihydropterin + Glycolaldehyde  (cytosol)
   Genes: WP_089212595.1

101. 6-hydroxymethyl-dihydropterin pyrophosphokinase, EC 2.7.6.3
   6-hydroxymethyl dihydropterin + ATP → 6-hydroxymethyl-dihydropterin pyrophosphate + AMP + H+  (cytosol)

102. GTP diphosphokinase, EC 2.7.6.5
   ATP + GTP → AMP + Guanosine 3'-diphosphate 5'-triphosphate + H+  (cytosol)
   Genes: WP_089210701.1

103. Guanosine 3'-diphosphate 5'-triphosphate 3'-diphosphatase, EC 3.1.7.2
   Guanosine 3'-diphosphate 5'-triphosphate + H2O → GTP + Diphosphate  (cytosol)
   Genes: WP_089210971.1

104. Hydroxyethylthiazole kinase, EC 2.7.1.50
   4-Methyl-5-(2-hydroxyethyl)-thiazole + ATP → 4-Methyl-5-(2-phosphoethyl)-thiazole + ADP + H+  (cytosol)

105. Hydroxymethylpyrimidine kinase (ATP), EC 2.7.1.49
   4-Amino-5-hydroxymethyl-2-methylpyrimidine + ATP → 4-Amino-2-methyl-5-phosphomethylpyrimidine + ADP + H+  (cytosol)
   Genes: WP_089207677.1 or WP_089213389.1

106. Phosphomethylpyrimidine kinase, EC 2.7.4.7
   4-Amino-2-methyl-5-phosphomethylpyrimidine + ATP → 2-Methyl-4-amino-5-hydroxymethylpyrimidine diphosphate + ADP  (cytosol)
   Genes: WP_089213389.1

107. 2-Methyl-4-amino-5-hydroxymethylpyrimidine diphosphatase
   2-Methyl-4-amino-5-hydroxymethylpyrimidine diphosphate + H2O → 4-Amino-2-methyl-5-phosphomethylpyrimidine + H+ + Phosphate  (cytosol)
   Genes: WP_089209783.1

108. Isochorismate synthase, EC 5.4.4.2
   Chorismate ⇌ Isochorismate  (cytosol)
   Genes: WP_089209601.1 or WP_089211347.1

109. Isochorismatase, EC 3.3.2.1
   H2O + Isochorismate → 2,3-Dihydro-2,3-dihydroxybenzoate + Pyruvate  (cytosol)

110. 2,3-dihydro-2,3-dihydroxybenzoate dehydrogenase, EC 1.3.1.28
   2,3-Dihydro-2,3-dihydroxybenzoate + NAD+ ⇌ 2,3-Dihydroxybenzoate + H+ + NADH  (cytosol)
   Genes: WP_089211193.1 or WP_089211547.1 or WP_089213345.1

111. 2,3-dihydroxybenzoate adenylate synthase, EC 2.7.7.58
   2,3-Dihydroxybenzoate + ATP → (2,3-Dihydroxybenzoyl)adenylate + Diphosphate  (cytosol)

112. Enterochelin synthase
   3 (2,3-Dihydroxybenzoyl)adenylate + 3 L-seryl-AMP → 6 AMP + Enterochelin + 9 H+  (cytosol)
   Genes: WP_089205384.1 or WP_089207343.1

113. Enterochelin synthase
   3 (2,3-Dihydroxybenzoyl)adenylate + 3 L-seryl-AMP → 6 AMP + Enterochelin + 6 H+  (cytosol)
   Genes: WP_089207343.1

114. Lipoyl(octanoyl) transferase
   H+ + Octanoyl-ACP (n-C8:0ACP) → Acyl carrier protein + Octanoate (protein bound)  (cytosol)
   Genes: WP_089205098.1 or WP_089212546.1

115. Lipoate synthase
   [4Fe-4S] iron-sulfur cluster + 2 S-Adenosyl-L-methionine + H+ + NAD+ + Octanoate (protein bound) → [2Fe-2S] iron-sulfur cluster + 2 5'-Deoxyadenosine + 2 Fe2+ + Lipoate (protein bound) + 2 L-Methionine + NADH  (cytosol)
   Genes: WP_089205099.1

116. Biotin synthase
   [2Fe-2S] iron-sulfur cluster + S-Adenosyl-L-methionine + Dethiobiotin → [2Fe-1S] desulfurated iron-sulfur cluster + Biotin + 5'-Deoxyadenosine + H+ + L-Methionine  (cytosol)

117. ISC [2Fe-2S] regeneration
   [2Fe-1S] desulfurated iron-sulfur cluster + IscS with bound sulfur + IscU scaffold protein → 4 H+ + IscS sulfur acceptor protein + IscU with bound [2Fe-2S] cluster  (cytosol)
   Genes: (WP_089208498.1 and WP_089210278.1) or (WP_089208573.1 and WP_089210278.1)

118. ISC Cysteine desulfuration
   L-Cysteine + IscS sulfur acceptor protein → L-Alanine + IscS with bound sulfur  (cytosol)
   Genes: WP_089208498.1 or WP_089208573.1

119. ISC [2Fe-2S] Synthesis II
   FADH2 + 2 Fe2+ + 2 IscS with bound sulfur + IscU with bound [2Fe-2S] cluster → FAD + 6 H+ + 2 IscS sulfur acceptor protein + IscU with two bound [2Fe-2S] clusters  (cytosol)
   Genes: (WP_089208498.1 and WP_089210278.1) or (WP_089208573.1 and WP_089210278.1)

120. ISC [4Fe-4S] Reduction
   FADH2 + 2 H+ + IscU with two bound [2Fe-2S] clusters → FAD + IscU with bound [4Fe-4S] cluster  (cytosol)
   Genes: (WP_089208498.1 and WP_089210278.1) or (WP_089208573.1 and WP_089210278.1)

121. ISC [4Fe-4S] Transfer
   4 H+ + IscU with bound [4Fe-4S] cluster → [4Fe-4S] iron-sulfur cluster + IscU scaffold protein  (cytosol)
   Genes: (WP_089208498.1 and WP_089210278.1) or (WP_089208573.1 and WP_089210278.1)

122. ISC [2Fe-2S] Transfer
   4 H+ + IscU with bound [2Fe-2S] cluster → [2Fe-2S] iron-sulfur cluster + IscU scaffold protein  (cytosol)
   Genes: (WP_089208498.1 and WP_089210278.1) or (WP_089208573.1 and WP_089210278.1)

123. 3-methyl-2-oxobutanoate hydroxymethyltransferase, EC 2.1.2.11
   3-Methyl-2-oxobutanoate + H2O + 5,10-Methylenetetrahydrofolate → 2-Dehydropantoate + 5,6,7,8-Tetrahydrofolate  (cytosol)
   Genes: WP_089205128.1

124. 2-dehydropantoate 2-reductase, EC 1.1.1.169
   2-Dehydropantoate + H+ + NADPH → NADP+ + (R)-Pantoate  (cytosol)
   Genes: WP_089207370.1 or WP_089208547.1 or WP_089209396.1 or WP_089210034.1

125. NAD diphosphatase, EC 3.6.1.9
   H2O + NAD+ → AMP + 2 H+ + NMN  (cytosol)
   Genes: WP_089208469.1 or WP_089212159.1

126. Nicotinamide-nucleotide adenylyltransferase, EC 2.7.7.18
   ATP + H+ + NMN → NAD+ + Diphosphate  (cytosol)
   Genes: WP_089207745.1 or WP_089211858.1

127. NAD kinase, EC 2.7.1.23
   ATP + NAD+ → ADP + H+ + NADP+  (cytosol)
   Genes: WP_089209583.1 or WP_089212715.1

128. NAD nucleosidase, EC 3.5.1.-
   H2O + NAD+ → ADPribose + H+ + Nicotinamide  (cytosol)

129. Nicotinamidase, EC 3.5.1.19
   H2O + Nicotinamide → Nicotinate + Ammonium  (cytosol)
   Genes: WP_089207871.1 or WP_089207973.1

130. NAD synthase (nh3), EC 6.3.1.5
   ATP + Deamino-NAD+ + Ammonium → AMP + H+ + NAD+ + Diphosphate  (cytosol)
   Genes: WP_089205123.1 or WP_089205728.1

131. Ribosylnicotinamide kinase, EC 2.7.1.22
   ATP + N Ribosylnicotinamide C11H15N2O5 → ADP + H+ + NMN  (cytosol)
   Genes: WP_089212247.1

132. (L-seryl)adenylate synthase
   ATP + H+ + L-Serine ⇌ Diphosphate + L-seryl-AMP  (cytosol)
   Genes: WP_089207017.1 or WP_089211369.1

Subsystem: Cofactor and Prosthetic Group Biosynthesis